Tricarboxylic acid cycle in Gottfriedia solisilvae

Class: Carbohydrate metabolism. Proteins placed by automatic annotation (unreviewed entries).

Sub-pathway: (S)-malate from fumarate
Step 1 of 1: fumarate hydratase (EC 4.2.1.2). Genes: fumC (GCM10007380_27840, A0A8J3F3A9)
  (S)-malate = fumarate + H2O [RHEA:12460]

Sub-pathway: oxaloacetate from (S)-malate (quinone route)
Step 1 of 1: malate dehydrogenase (quinone) (EC 1.1.5.4). Genes: mqo (GCM10007380_35940, A0A8J3AQU1)
  (S)-malate + a quinone = a quinol + oxaloacetate [RHEA:46012]

Sub-pathway: isocitrate from oxaloacetate
Step 1 of 2: citrate synthase (unknown stereospecificity) (EC 2.3.3.16); citrate (Si)-synthase (EC 2.3.3.1). Genes: citZ (GCM10007380_01740, A0A8J3ETR1)
  oxaloacetate + acetyl-CoA + H2O = citrate + CoA + H(+) [RHEA:16845]
Step 2 of 2: aconitate hydratase (EC 4.2.1.3). Genes: citB (GCM10007380_18920, A0A8J3EY95)
  citrate = D-threo-isocitrate [RHEA:10336]

Sub-pathway: succinate from succinyl-CoA (ligase route)
Step 1 of 1: succinate--CoA ligase (ADP-forming) (EC 6.2.1.5); succinate--CoA ligase (GDP-forming) (EC 6.2.1.4). Genes: sucD (GCM10007380_22010, A0A8J3ANZ1), sucC (GCM10007380_22020, A0A8J3EYU0)
  succinate + ATP + CoA = succinyl-CoA + ADP + phosphate [RHEA:17661]
  GTP + succinate + CoA = succinyl-CoA + GDP + phosphate [RHEA:22120]
